One subsystem of EMBL GEMs Promicromonospora sukumoe 327MFSha3 1, a genome-scale metabolic model of Promicromonospora sukumoe 327MFSha3 1: 3 reactions and 5 genes.
The model file names no subsystems; reactions are grouped by the subsystem or pathway that their identifiers have in BiGG, VMH, KEGG or MetaCyc, so a group may be only a fragment of its pathway.

1. Beta-glucosidase, EC 3.2.1.74
   H2O + Cellobiose → 2 D-Glucose  (cytosol)
   Genes: WP_020017776.1 or WP_020017782.1

2. Alpha glucosidase, EC 3.2.1.20
   H2O + Maltose → 2 D-Glucose  (cytosol)
   Genes: WP_020013994.1 or WP_020014312.1

3. Alpha,alpha-trehalase, EC 3.2.1.28
   H2O + Trehalose → 2 D-Glucose  (extracellular space)
   Genes: WP_020014426.1

Subsystem: Starch and sucrose metabolism